Oxidative phosphorylation in Colletotrichum orchidophilum

Class: Energy metabolism. Proteins placed by automatic annotation (unreviewed entries).

Other members. Genes: CORC01_10009 (A0A1G4AZU9), CORC01_04040 (A0A1G4BHB5), CORC01_01965 (A0A1G4BN75)
